Peptidyl-diphthamide biosynthesis in Aspergillus transmontanensis

Class: Protein modification. Proteins placed by automatic annotation (unreviewed entries).

Member: 2-(3-amino-3-carboxypropyl)histidine synthase (EC 2.5.1.108). Genes: BDV41DRAFT_228497 (A0A5N6WIC5)
  L-histidyl-[translation elongation factor 2] + S-adenosyl-L-methionine = 2-[(3S)-amino-3-carboxypropyl]-L-histidyl-[translation elongation factor 2] + S-methyl-5'-thioadenosine + H(+) [RHEA:36783]
Member: diphthine methyl ester synthase (EC 2.1.1.314). Genes: BDV41DRAFT_96218 (A0A5N6W7B3)
  2-[(3S)-amino-3-carboxypropyl]-L-histidyl-[translation elongation factor 2] + 4 S-adenosyl-L-methionine = diphthine methyl ester-[translation elongation factor 2] + 4 S-adenosyl-L-homocysteine + 3 H(+) [RHEA:42652]
Member. Genes: BDV41DRAFT_579592 (A0A5N6VQC7)
  2 [3Fe-4S](0)-[protein] + 2 Fe(2+)-[Dph3] + NADH = 2 [4Fe-4S](1+)-[protein] + 2 [Dph3] + NAD(+) + H(+) [RHEA:71239]
  [3Fe-4S](1+)-[protein] + Fe(2+)-[Dph3] = [3Fe-4S](0)-[protein] + Fe(3+)-[Dph3] [RHEA:71235]
Other members. Genes: BDV41DRAFT_550060 (A0A5N6VL78), BDV41DRAFT_570387 (A0A5N6WI66)
